MapMan bin: RNA processing > pre-mRNA splicing > U2-type-intron-specific major spliceosome > U4/U6 small nuclear ribonucleoprotein particle (snRNP)
Species: Oropetium thomaeum
Database: MapMan bin assignment (PLAZA 5.0)
Identifier: 16.2.1.3
Parent bin: RNA processing > pre-mRNA splicing > U2-type-intron-specific major spliceosome
Child terms with annotated genes: RNA processing > pre-mRNA splicing > U2-type-intron-specific major spliceosome > U4/U6 small nuclear ribonucleoprotein particle (snRNP) > protein factor (PRPF3) (1); RNA processing > pre-mRNA splicing > U2-type-intron-specific major spliceosome > U4/U6 small nuclear ribonucleoprotein particle (snRNP) > protein factor (PRPF4) (2); RNA processing > pre-mRNA splicing > U2-type-intron-specific major spliceosome > U4/U6 small nuclear ribonucleoprotein particle (snRNP) > protein factor (PRPF31) (1); RNA processing > pre-mRNA splicing > U2-type-intron-specific major spliceosome > U4/U6 small nuclear ribonucleoprotein particle (snRNP) > protein factor (NHP2L1/SNU13) (3)

RNA processing > pre-mRNA splicing > U2-type-intron-specific major spliceosome > U4/U6 small nuclear ribonucleoprotein particle (snRNP) > protein factor (PRPF3) (1):
Ot_Chr6_g20746

RNA processing > pre-mRNA splicing > U2-type-intron-specific major spliceosome > U4/U6 small nuclear ribonucleoprotein particle (snRNP) > protein factor (PRPF4) (2):
Ot_Chr4_g01363, Ot_Un98_gn41173

RNA processing > pre-mRNA splicing > U2-type-intron-specific major spliceosome > U4/U6 small nuclear ribonucleoprotein particle (snRNP) > protein factor (PRPF31) (1):
Ot_Chr6_g12323

RNA processing > pre-mRNA splicing > U2-type-intron-specific major spliceosome > U4/U6 small nuclear ribonucleoprotein particle (snRNP) > protein factor (NHP2L1/SNU13) (3):
Ot_Chr1_g19156, Ot_Chr2_g16075, Ot_Chr4_g00657
